Steroid degradation - Psychrosphaera ytuae
KEGG pathway psym00984
Organism: Psychrosphaera ytuae (Prokaryotes > Bacteria > other Gammaproteobacteria > Psychrosphaera)
Derived from the reference map by orthology, which does not show that the pathway is active here.
Class: Metabolism > Xenobiotics biodegradation and metabolism

[Reactions]
  3-[(3aS,4S,5R,7aS)-5-Hydroxy-7a-methyl-1-oxooctahydro-1H-inden-4-yl]-3-oxopropanoyl-CoA => Acetyl-CoA + (3aS,4S,5R,7aS)-5-Hydroxy-7a-methyl-1-oxooctahydro-1H-indene-4-carboxyl-CoA. 3-[(3aS,4S,5R,7aS)-5-Hydroxy-7a-methyl-1-oxooctahydro-1H-inden-4-yl]-3-oxopropanoyl-CoA + CoA <=> (3aS,4S,5R,7aS)-5-Hydroxy-7a-methyl-1-oxooctahydro-1H-indene-4-carboxyl-CoA + Acetyl-CoA (R13479, EC 2.3.1.16). Catalysed by acetyl-CoA acyltransferase: fadA (J1N51_09315), fadI (J1N51_13420).
  9-Carboxy-6-methyl-3,7-dioxononanoyl-CoA => Acetyl-CoA + 7-Carboxy-4-methyl-5-oxoheptanoyl-CoA. 9-Carboxy-6-methyl-3,7-dioxononanoyl-CoA + CoA <=> 7-Carboxy-4-methyl-5-oxoheptanoyl-CoA + Acetyl-CoA (R13483, EC 2.3.1.16). Catalysed by acetyl-CoA acyltransferase: fadA, fadI.
  3,24-Dioxocholest-4-en-26-oyl-CoA => Propanoyl-CoA + 3-Oxochol-4-en-24-oyl-CoA. 3,24-Dioxocholest-4-en-26-oyl-CoA + CoA <=> 3-Oxochol-4-en-24-oyl-CoA + Propanoyl-CoA (R13467, EC 2.3.1.16). Catalysed by acetyl-CoA acyltransferase: fadA, fadI.
  3,22-Dioxochol-4-en-24-oyl-CoA => Acetyl-CoA + 3-Oxopregnene-20-carboxyl-CoA. 3,22-Dioxochol-4-en-24-oyl-CoA + CoA <=> 3-Oxopregnene-20-carboxyl-CoA + Acetyl-CoA (R13471, EC 2.3.1.16). Catalysed by acetyl-CoA acyltransferase: fadA, fadI.
